Lipoprotein biosynthesis (N-acyl transfer) in Thermosipho japonicus

Class: Protein modification. Proteins placed by automatic annotation (unreviewed entries).

Member: apolipoprotein N-acyltransferase (EC 2.3.1.269). Genes: lnt (HNP65_001693, A0A841GTF7)
  N-terminal S-1,2-diacyl-sn-glyceryl-L-cysteinyl-[lipoprotein] + a glycerophospholipid = N-acyl-S-1,2-diacyl-sn-glyceryl-L-cysteinyl-[lipoprotein] + a 2-acyl-sn-glycero-3-phospholipid + H(+) [RHEA:48228]
